Organism: Phyllobacterium sophorae. Proteins placed by automatic annotation (unreviewed entries).

Sub-pathway: dUMP from dCTP (dUTP route)
Step 2 of 2: dUTP diphosphatase (EC 3.6.1.23). Genes: dut (CU103_03200, A0A2P7BLQ1)
  dUTP + H2O = dUMP + diphosphate + H(+) [RHEA:10248]

Pathway: dUMP biosynthesis (pyrimidine metabolism) in Phyllobacterium sophorae.
